Organism: Methylomonas methanica MC09, genome GCF_000214665.1 (Gammaproteobacteria); 7 of 15 orthologous groups of one pathway present.

- NuoC, NADH:ubiquinone oxidoreductase 27 kD subunit (chain C) (COG0852; EC 7.1.1.2): METME_RS07955 (WP_013818255.1, 527 aa)
  a ubiquinone + NADH + 5 H(+)(in) = a ubiquinol + NAD(+) + 4 H(+)(out)
- NuoM, NADH:ubiquinone oxidoreductase subunit 4 (chain M) (COG1008; EC 7.1.1.2): METME_RS02600 (WP_013817238.1, 518 aa), METME_RS02605 (WP_041363715.1, 513 aa), METME_RS02620 (WP_013817242.1, 490 aa)
  a ubiquinone + NADH + 5 H(+)(in) = a ubiquinol + NAD(+) + 4 H(+)(out)
- NuoL, Membrane H+-translocase/NADH:ubiquinone oxidoreductase subunit 5 (chain L)/Multisubunit Na+/H+ antiporter, MnhA subunit (COG1009; EC 7.1.1.2): METME_RS02610 (WP_013817240.1, 525 aa), METME_RS19270 (WP_013820413.1, 629 aa)
  a ubiquinone + NADH + 5 H(+)(in) = a ubiquinol + NAD(+) + 4 H(+)(out)
- NuoG, NADH dehydrogenase/NADH:ubiquinone oxidoreductase 75 kD subunit (chain G) (COG1034; EC 7.1.1.2): METME_RS01200 (WP_013816971.1, 239 aa)
  a ubiquinone + NADH + 5 H(+)(in) = a ubiquinol + NAD(+) + 4 H(+)(out)
- NuoI, Formate hydrogenlyase subunit 6/NADH:ubiquinone oxidoreductase 23 kD subunit (chain I) (COG1143; EC 7.1.1.2): METME_RS20695 (WP_013820690.1, 81 aa)
  a ubiquinone + NADH + 5 H(+)(in) = a ubiquinol + NAD(+) + 4 H(+)(out)
- NuoF, NADH:ubiquinone oxidoreductase, NADH-binding 51 kD subunit (chain F) (COG1894; EC 7.1.1.2): METME_RS01205 (WP_013816972.1, 592 aa), METME_RS06275 (WP_013817940.1, 515 aa)
  a ubiquinone + NADH + 5 H(+)(in) = a ubiquinol + NAD(+) + 4 H(+)(out)
- NuoE, NADH:ubiquinone oxidoreductase 24 kD subunit (chain E) (COG1905; EC 7.1.1.2): METME_RS01205 (WP_013816972.1, 592 aa), METME_RS06280 (WP_013817941.1, 158 aa)
  a ubiquinone + NADH + 5 H(+)(in) = a ubiquinol + NAD(+) + 4 H(+)(out)
Not found in this genome: NuoB (COG0377), NuoD (COG0649), NuoK (COG0713), NuoA (COG0838), NuoJ (COG0839), NuoH (COG1005), NuoN (COG1007), NDUFA12 (COG3761)

Pathway or system: NADH dehydrogenase.
